Organism: Homo sapiens

Components:
1. EIF4E1B (Eukaryotic translation initiation factor 4E type 1B, UniProt A6NMX2)
2. EIF4G3 (Eukaryotic translation initiation factor 4 gamma 3, UniProt O43432)
3. EIF4EBP3 (Eukaryotic translation initiation factor 4E-binding protein 3, UniProt O60516)
4. EIF4E (Eukaryotic translation initiation factor 4E, UniProt P06730)
5. EIF4EBP1 (Eukaryotic translation initiation factor 4E-binding protein 1, UniProt Q13541)
6. EIF4EBP2 (Eukaryotic translation initiation factor 4E-binding protein 2, UniProt Q13542)
7. EIF4ENIF1 (Eukaryotic translation initiation factor 4E transporter, UniProt Q9NRA8)
8. ANGEL1 (RNA 2',3'-cyclic phosphatase ANGEL1, UniProt Q9UNK9)

hu.MAP: huMAP3_12323.1
Evidence: machine learning method evidence used in automatic assertion (ECO:0008004)

Complex: Predicted complex ANGEL1-EIF4E-EIF4E1B-EIF4EBP1 and others
Complex Portal accession: CPX-13059